Fatty acid biosynthesis in Idiomarina aquatica

Class: Lipid metabolism. Proteins placed by automatic annotation (unreviewed entries).

Member: enoyl-[acyl-carrier-protein] reductase (NADH) (EC 1.3.1.9); trans-2-enoyl-CoA reductase (NAD(+)) (EC 1.3.1.44). Genes: fabV (DEU29_10415, A0A4R6PLN5)
  a 2,3-saturated acyl-[ACP] + NAD(+) = a (2E)-enoyl-[ACP] + NADH + H(+) [RHEA:10240]
  a 2,3-saturated acyl-CoA + NAD(+) = a (2E)-enoyl-CoA + NADH + H(+) [RHEA:18177]
Member: beta-ketoacyl-[acyl-carrier-protein] synthase III (EC 2.3.1.180). Genes: fabH (DEU29_101330, A0A4R6PPX4), fabH (DEU29_11631, A0A4V3CMK5)
  malonyl-[ACP] + acetyl-CoA + H(+) = 3-oxobutanoyl-[ACP] + CO2 + CoA [RHEA:12080]
Member: 3-hydroxyacyl-[acyl-carrier-protein] dehydratase (EC 4.2.1.59); trans-2-decenoyl-[acyl-carrier-protein] isomerase (EC 5.3.3.14). Genes: fabA (DEU29_101241, A0A4R6PRE7)
  a (3R)-hydroxyacyl-[ACP] = a (2E)-enoyl-[ACP] + H2O [RHEA:13097]
  (3R)-hydroxydecanoyl-[ACP] = (2E)-decenoyl-[ACP] + H2O [RHEA:41860]
  (2E)-decenoyl-[ACP] = (3Z)-decenoyl-[ACP] [RHEA:23568]
Member: 3-oxoacyl-[acyl-carrier-protein] reductase (EC 1.1.1.100). Genes: DEU29_101328 (A0A4R6PRN4)
  a (3R)-hydroxyacyl-[ACP] + NADP(+) = a 3-oxoacyl-[ACP] + NADPH + H(+) [RHEA:17397]
Member: beta-ketoacyl-[acyl-carrier-protein] synthase I (EC 2.3.1.41). Genes: DEU29_10447 (A0A4R6PL78)
  a fatty acyl-[ACP] + malonyl-[ACP] + H(+) = a 3-oxoacyl-[ACP] + holo-[ACP] + CO2 [RHEA:22836]
  (3Z)-decenoyl-[ACP] + malonyl-[ACP] + H(+) = 3-oxo-(5Z)-dodecenoyl-[ACP] + holo-[ACP] + CO2 [RHEA:54940]
Other members. Genes: acpP (DEU29_101327, A0A4R6PQY2), DEU29_12514 (A0A4V6PUH3)
